Organism: Zea mays Oh7B
Source: MaizeGDB_E2P2_Oh7B E2P2 pathway table (computationally predicted pathway/genome database)

Reaction steps:
1. fumarate + H2O <=> (S)-malate (EC 4.2.1.2)
   enzyme: fumarate hydratase, encoded by Zm00038ab011030, Zm00038ab016880, Zm00038ab051510, Zm00038ab078640, Zm00038ab168870, Zm00038ab315780, Zm00038ab316150
   follows step 13
2. a 2,3,4-saturated fatty acid + coenzyme A + ATP => a 2,3,4-saturated fatty acyl CoA + diphosphate + AMP (EC 6.2.1)
   no enzyme is linked to this step in the database
3. a 2,3,4-saturated fatty acyl CoA + dioxygen => a (2E)-2-enoyl-CoA + hydrogen peroxide (EC 1.3.3.6)
   enzyme: acyl-CoA oxidase, encoded by Zm00038ab017630, Zm00038ab017640, Zm00038ab085080, Zm00038ab126310, Zm00038ab150770, Zm00038ab170110, Zm00038ab172720, Zm00038ab259880, Zm00038ab264890, Zm00038ab288460, Zm00038ab391800, Zm00038ab395520, Zm00038ab432890
4. a (2E)-2-enoyl-CoA + H2O <=> a 2,3,4-saturated (3S)-3-hydroxyacyl-CoA (EC 4.2.1.17)
   enzyme: enoyl-CoA hydratase, encoded by Zm00038ab023730, Zm00038ab118610, Zm00038ab206950, Zm00038ab241960, Zm00038ab241970, Zm00038ab254080, Zm00038ab254090, Zm00038ab292190, Zm00038ab325920, Zm00038ab348650
5. a 2,3,4-saturated (3S)-3-hydroxyacyl-CoA + NAD+ <=> a 2,3,4-saturated 3-oxoacyl-CoA + NADH + H+ (EC 1.1.1.35)
   enzyme: 3-hydroxyacyl-CoA dehydrogenase, encoded by Zm00038ab206950, Zm00038ab241960, Zm00038ab241970, Zm00038ab292190, Zm00038ab348650, Zm00038ab378100
6. a 2,3,4-saturated 3-oxoacyl-CoA + coenzyme A => a 2,3,4-saturated fatty acyl CoA + acetyl-CoA (EC 2.3.1.16)
   enzyme: acetyl-CoA C-acyltransferase, encoded by Zm00038ab114560, Zm00038ab226480, Zm00038ab264050, Zm00038ab301090
7. acetyl-CoA + H2O + oxaloacetate => citrate + coenzyme A + H+ (EC 2.3.3.3, 2.3.3.16, 2.3.3.1)
   enzyme: citrate (Re)-synthase, encoded by Zm00038ab209590, Zm00038ab209600, Zm00038ab241040, Zm00038ab244100
   follows step 12
8. citrate <=> cis-aconitate + H2O (EC 4.2.1.3)
   no enzyme is linked to this step in the database
9. cis-aconitate + H2O <=> D-threo-isocitrate (EC 4.2.1.3)
   no enzyme is linked to this step in the database
10. D-threo-isocitrate => glyoxylate + succinate (EC 4.1.3.1)
   enzyme: isocitrate lyase, encoded by Zm00038ab330850
11. acetyl-CoA + H2O + glyoxylate => H+ + (S)-malate + coenzyme A (EC 2.3.3.9)
   enzyme: malate synthase, encoded by Zm00038ab080940
12. (S)-malate + NAD+ <=> oxaloacetate + NADH + H+ (EC 1.1.1.37)
   enzyme: (S)-malate dehydrogenase (NAD(+), oxaloacetate-forming), encoded by Zm00038ab042530, Zm00038ab047350, Zm00038ab060850, Zm00038ab076230, Zm00038ab137090, Zm00038ab161430, Zm00038ab182200, Zm00038ab191030, Zm00038ab225940, Zm00038ab267130, Zm00038ab303340, Zm00038ab311510, Zm00038ab335900, Zm00038ab352370, Zm00038ab389640, Zm00038ab450890
13. an electron-transfer quinone + succinate [in] <=> an electron-transfer quinol + fumarate [in] (EC 1.3.5.1; location: inner membrane (sensu Gram-negative Bacteria))
   enzyme: succinate dehydrogenase, encoded by Zm00038ab006950, Zm00038ab018810, Zm00038ab046290, Zm00038ab051120, Zm00038ab051130, Zm00038ab100980, Zm00038ab120480, Zm00038ab156820, Zm00038ab176130, Zm00038ab178010, Zm00038ab225310, Zm00038ab266520, Zm00038ab297610, Zm00038ab300410, Zm00038ab306380, Zm00038ab307350, Zm00038ab312910, Zm00038ab323050, Zm00038ab345620, Zm00038ab366490, Zm00038ab377230, Zm00038ab390930, Zm00038ab432840
   follows step 10
14. oxaloacetate + ATP <=> CO2 + phosphoenolpyruvate + ADP (EC 4.1.1.49)
   enzyme: phosphoenolpyruvate carboxykinase (ATP), encoded by Zm00038ab011560, Zm00038ab125800, Zm00038ab263520, Zm00038ab349840, Zm00038ab363510, Zm00038ab415210, Zm00038ab440340
   follows step 12

Genes (87): Zm00038ab011030, Zm00038ab016880, Zm00038ab051510, Zm00038ab078640, Zm00038ab168870, Zm00038ab315780, Zm00038ab316150, Zm00038ab017630, Zm00038ab017640, Zm00038ab085080, Zm00038ab126310, Zm00038ab150770, Zm00038ab170110, Zm00038ab172720, Zm00038ab259880, Zm00038ab264890, Zm00038ab288460, Zm00038ab391800, Zm00038ab395520, Zm00038ab432890, Zm00038ab023730, Zm00038ab118610, Zm00038ab206950, Zm00038ab241960, Zm00038ab241970, Zm00038ab254080, Zm00038ab254090, Zm00038ab292190, Zm00038ab325920, Zm00038ab348650, Zm00038ab378100, Zm00038ab114560, Zm00038ab226480, Zm00038ab264050, Zm00038ab301090, Zm00038ab209590, Zm00038ab209600, Zm00038ab241040, Zm00038ab244100, Zm00038ab330850, Zm00038ab080940, Zm00038ab042530, Zm00038ab047350, Zm00038ab060850, Zm00038ab076230, Zm00038ab137090, Zm00038ab161430, Zm00038ab182200, Zm00038ab191030, Zm00038ab225940, Zm00038ab267130, Zm00038ab303340, Zm00038ab311510, Zm00038ab335900, Zm00038ab352370, Zm00038ab389640, Zm00038ab450890, Zm00038ab006950, Zm00038ab018810, Zm00038ab046290, Zm00038ab051120, Zm00038ab051130, Zm00038ab100980, Zm00038ab120480, Zm00038ab156820, Zm00038ab176130, Zm00038ab178010, Zm00038ab225310, Zm00038ab266520, Zm00038ab297610, Zm00038ab300410, Zm00038ab306380, Zm00038ab307350, Zm00038ab312910, Zm00038ab323050, Zm00038ab345620, Zm00038ab366490, Zm00038ab377230, Zm00038ab390930, Zm00038ab432840, Zm00038ab011560, Zm00038ab125800, Zm00038ab263520, Zm00038ab349840, Zm00038ab363510, Zm00038ab415210, Zm00038ab440340

This is the pathway superpathway of glyoxylate cycle and fatty acid degradation

Identifier: PWY-561
Pathway class: Generation of Precursor Metabolites and Energy
Sub-pathways: glyoxylate cycle; fatty acid β-oxidation II (peroxisome)
Linked pathways: phosphoenolpyruvate -> gluconeogenesis I
Evidence in the reference record: computational

Summary (from the reference record of this pathway):
General Information: This superpathway links the conversion of fatty acids to carbohydrates. The conversion via glyoxylate cycle has been studied primarily in oil seed plants such as castor bean, peanut, sunflower, oilseed rape and the model plant Arabidopsis thaliana where lipids rather than carbohydrates are the major seed storage reserve. In this process fatty acids are converted to soluble carbohydrates, normally sucrose, which is subsequently translocated from lipid storage cells such as seed endosperm to growing seedlings. In some oilseed plants, such as Arabidopsis, which store lipids mainly in cotyledons of embryo instead of in endosperms, the conversion of lipids to sucrose for translocation is less significant. Some evidence suggests that stored lipids are involved in respiration by filling in the TCA cycle with intermediate products of the glyoxylate cycle [PMID 11173291]. At the onset of seed germination, lipids are broken down to fatty acids in the lipid bodies. The derived fatty acids then enter the glyoxysomes, which are specialized form of peroxisomes only present temporarily during seed germination. Within the glyoxysomes, fatty acids are broken down to Acetyl-CoA through fatty acid β-oxidation II (core pathway). Acetyl-CoA then enters the glyoxylate cycle. The net result of the glyoxylate cycle is the conversion of two molecules of acetyl-CoA to one succinate molecule. Succinate is believed to diffuse out of the glyoxysome and is converted to malate in the mitochondrion by sharing some same reactions of the TCA cycle. In the cytosol, malate is further converted to oxaloacetate and enters the gluconeogenesis pathway to produce glucose and ultimately sucrose.
